# Ascorbate and aldarate metabolism - Rossellomorea sp. y25
KEGG pathway ross00053
Organism: Rossellomorea sp. y25 (Prokaryotes > Bacteria > Bacilli > Rossellomorea)
Projected from a reference pathway through KEGG orthologs, so not all of it need apply to this organism.
Class: Metabolism > Carbohydrate metabolism

## UDP-GlcA/GalA biosynthesis, UDP-Glc => UDP-GlcA => UDP-GalA (module M00999, complete in this genome)
1. UDP-glucose => UDP-glucuronate. UDP-glucose + H2O + 2 NAD+ <=> UDP-glucuronate + 2 NADH + 2 H+ (R00286, EC 1.1.1.22). Catalysed by UDPglucose 6-dehydrogenase: V2W31_20610, V2W31_21670.
2. UDP-glucuronate <=> UDP-D-galacturonate (R01385, EC 5.1.3.6). Catalysed by UDP-glucuronate 4-epimerase: V2W31_16700.

## Further reactions
D-Glucuronolactone <=> D-Glucarate. D-Glucuronolactone + NAD+ + 2 H2O <=> D-Glucarate + NADH + H+ (R02957, EC 1.2.1.3). Catalysed by aldehyde dehydrogenase (NAD+): V2W31_02310, V2W31_18865.
2,5-Dioxopentanoate <=> 2-Oxoglutarate. 2,5-Dioxopentanoate + NADP+ + H2O <=> 2-Oxoglutarate + NADPH + H+ (R00264, EC 1.2.1.3). Catalysed by aldehyde dehydrogenase (NAD+): V2W31_02310, V2W31_18865.
5-Dehydro-4-deoxy-D-glucarate <=> 2-Hydroxy-3-oxopropanoate + Pyruvate. 5-Dehydro-4-deoxy-D-glucarate <=> Pyruvate + 2-Hydroxy-3-oxopropanoate (R02754, EC 4.1.2.20). Catalysed by 2-dehydro-3-deoxyglucarate aldolase: V2W31_04325.
2-Hydroxy-3-oxopropanoate + Pyruvate <=> 2-Dehydro-3-deoxy-D-glucarate (R03277, EC 4.1.2.20). Catalysed by 2-dehydro-3-deoxyglucarate aldolase: V2W31_04325.

## Modules complete in this genome
UDP-GlcA/GalA biosynthesis, UDP-Glc => UDP-GlcA => UDP-GalA (M00999)
